# Photosynthesis > photophosphorylation > photosystem II > assembly > LHCII-stabilizing factor  (SEP3)

Organism: Trochodendron aralioides
Source: MapMan bin assignment (PLAZA 5.0)

Genes assigned to this bin (4):
TAR272G0001, TAR636G1068, TAR375G0308, TAR375G0892

Identifier: 1.1.1.3.23
Parent bin: Photosynthesis > photophosphorylation > photosystem II > assembly
